C5-Branched dibasic acid metabolism in Pseudovibrio sp. (strain FO-BEG1)
Subsystem of Path2Models BMID000000140800, a genome-scale metabolic model of Pseudovibrio sp. (strain FO-BEG1). It holds 8 reactions and 13 genes.
The model assigns no subsystems; reactions are grouped by the KEGG pathway of their KEGG reaction, so a group may be only a fragment of its pathway. Arrows are two-way because the pipeline did not curate directions.

reaction | equation | compartment | EC | gene rule | PMID
MNXR15483_i: R03898 | H2O + citraconate(2-) <=> D-erythro-3-methylmalate(2-) | intracellular | 4.2.1.35 | PSE_0280 or PSE_0546 | -
MNXR14719_i: (2R,3S)-3-methylmalate:NAD+ oxidoreductase | NADH(2-) + CO(2) + 2-oxobutanoate <=> D-erythro-3-methylmalate(2-) + NAD(+) | intracellular | 1.1.1.85, 1.1.1.n5 | PSE_4909 | -
MNXR7636_i: (R)-2-Methylmalate hydro-lyase | H2O + citraconate(2-) <=> D-citramalate(2-) | intracellular | 4.2.1.35 | PSE_0280 or PSE_0546 | -
MNXR392_i: pyruvate:pyruvate acetaldehydetransferase (decarboxylating) | H(+) + 2 pyruvate <=> CO(2) + 2-acetyllactate | intracellular | 2.2.1.6, 4.1.3.18 | PSE_0847 or PSE_1423 or PSE_2991 or PSE_4203 or PSE_4204 or PSE_p0001 | -
MNXR59771_i: R05076 | H2O + mesaconyl-C1-CoA <=> (2R,3S)-β-methylmalyl-CoA | intracellular | - | PSE_4924 | -
MNXR14704_i: L-erythro-3-Methylmalyl-CoA glyoxylate-lyase (propanoyl-CoA-forming) | glyoxylate + propionyl-CoA(4-) <=> (2R,3S)-β-methylmalyl-CoA | intracellular | 4.1.3.24 | PSE_3192 | -
MNXR3139_i: Itaconate:CoA ligase (ADP-forming) | CoA + itaconate(2-) + ATP <=> itaconyl-CoA(5-) + ADP + phosphate | intracellular | 6.2.1.5 | PSE_0615 or PSE_0616 | -
MNXR1173_i: (3S)-citramalyl-CoA pyruvate-lyase (acetyl-CoA-forming) | acetyl-CoA(4-) + pyruvate <=> (3S)-citramalyl-CoA(5-) | intracellular | 4.1.3.22, 4.1.3.24, 4.1.3.25 | PSE_3192 | -